MNAT1: predicted functional interactions
Reactome functional interaction network. Organism: Homo sapiens.

- MNAT1 has a predicted functional interaction (classifier score) with CCNO (0.89), GTF2H2C (0.90), HDAC2 (0.89), HMGB1 (0.90), MED10 (0.94), MED11 (0.94), MED14 (0.94), MED15 (0.91), MED16 (0.91), MED17 (0.94), MED18 (0.94), MED19 (0.91), MED20 (0.94), MED21 (0.94), MED22 (0.91), MED23 (0.94), MED27 (0.91), MED29 (0.91), MED31 (0.94), MED4 (0.96), MED6 (0.94), MED8 (0.94).